Organism: Actinidia chinensis
Source: MapMan bin assignment (PLAZA 5.0)

Hibernation-promoting factor (3):
Actinidia28282 Actinidia08698 Actinidia34269

Biogenesis factor (2):
Actinidia21099, Actinidia24878

Biogenesis factor (1):
Actinidia06039

Biogenesis factor (2):
Actinidia26816 Actinidia20701

Biogenesis factor (1):
Actinidia21670

Biogenesis factor (1):
Actinidia20476

Biogenesis GTPase (1):
Actinidia00754

MapMan bin: Protein biosynthesis > organelle machinery > plastidial ribosome > plastidial ribosome-associated proteins
Identifier: 17.7.2.3
Parent bin: Protein biosynthesis > organelle machinery > plastidial ribosome
Child terms with annotated genes: Protein biosynthesis > organelle machinery > plastidial ribosome > plastidial ribosome-associated proteins > hibernation-promoting factor (PSRP1) (3); Protein biosynthesis > organelle machinery > plastidial ribosome > plastidial ribosome-associated proteins > ribosome biogenesis factor (PAC) (2); Protein biosynthesis > organelle machinery > plastidial ribosome > plastidial ribosome-associated proteins > ribosome biogenesis factor (CRASS) (1); Protein biosynthesis > organelle machinery > plastidial ribosome > plastidial ribosome-associated proteins > ribosome biogenesis factor (RsgA) (2); Protein biosynthesis > organelle machinery > plastidial ribosome > plastidial ribosome-associated proteins > ribosome biogenesis factor (CGL20) (1); Protein biosynthesis > organelle machinery > plastidial ribosome > plastidial ribosome-associated proteins > ribosome biogenesis factor (RBF1) (1); Protein biosynthesis > organelle machinery > plastidial ribosome > plastidial ribosome-associated proteins > ribosome biogenesis GTPase (RgbA) (1)
